EMBL GEMs Maledivibacter halophilus M1: Oxidative Phosphorylation
Organism: Maledivibacter halophilus M1
4 reactions and 3 genes.
The model file names no subsystems; reactions are grouped by the subsystem or pathway that their identifiers have in BiGG, VMH, KEGG or MetaCyc, so a group may be only a fragment of its pathway.

1. Calcium transport via ABC system, EC 3.6.3.8
   ATP [cytosol] + H2O [cytosol] + Calcium [extracellular space] => ADP [cytosol] + Calcium [cytosol] + H+ [cytosol] + Phosphate [cytosol]
   Genes: WP_079495921.1

2. L-Lactate dehydrogenase (ubiquinone), EC 1.1.2.3
   L-Lactate + Ubiquinone-8 => Pyruvate + Ubiquinol-8  (cytosol)
   Genes: WP_079494583.1

3. L-Lactate dehydrogenase (menaquinone), EC 1.1.2.3
   L-Lactate + Menaquinone 8 => Menaquinol 8 + Pyruvate  (cytosol)
   Genes: WP_079494583.1

4. Thioredoxin reductase (NADPH), EC 1.8.1.9
   H+ + NADPH + Oxidized thioredoxin => NADP+ + Reduced thioredoxin  (cytosol)
   Genes: WP_079493681.1

Genes: WP_079495921.1, WP_079494583.1, WP_079493681.1